Purine and Pyrimidine Biosynthesis in Streptomyces specialis type strain GW41 1564
Subsystem of EMBL GEMs Streptomyces specialis type strain GW41 1564, a genome-scale metabolic model of Streptomyces specialis type strain GW41 1564. It holds 20 reactions and 22 genes.
The model file names no subsystems; reactions are grouped by the subsystem or pathway that their identifiers have in BiGG, VMH, KEGG or MetaCyc, so a group may be only a fragment of its pathway.

- L-Aspartate + GTP + IMP -> N6-(1,2-Dicarboxyethyl)-AMP + GDP + 2 H+ + Phosphate in the cytosol. Adenylosuccinate synthase (EC 6.3.4.4), encoded by WP_059009775.1.
- N6-(1,2-Dicarboxyethyl)-AMP <-> AMP + Fumarate in the cytosol. Adenylsuccinate lyase (EC 4.3.2.2), encoded by WP_059007737.1.
- (S)-2-[5-Amino-1-(5-phospho-D-ribosyl)imidazole-4-carboxamido]succinate <-> 5-Amino-1-(5-Phospho-D-ribosyl)imidazole-4-carboxamide + Fumarate in the cytosol. Adenylosuccinate lyase (EC 4.3.2.2), encoded by WP_059007737.1.
- 10-Formyltetrahydrofolate + 5-Amino-1-(5-Phospho-D-ribosyl)imidazole-4-carboxamide <-> 5-Formamido-1-(5-phospho-D-ribosyl)imidazole-4-carboxamide + 5,6,7,8-Tetrahydrofolate in the cytosol. Phosphoribosylaminoimidazolecarboxamide formyltransferase (EC 2.1.2.3), encoded by WP_059013002.1.
- H2O + IMP <-> 5-Formamido-1-(5-phospho-D-ribosyl)imidazole-4-carboxamide in the cytosol. IMP cyclohydrolase (EC 3.5.4.10), encoded by WP_059013002.1.
- 10-Formyltetrahydrofolate + N1-(5-Phospho-D-ribosyl)glycinamide <-> N2-Formyl-N1-(5-phospho-D-ribosyl)glycinamide + H+ + 5,6,7,8-Tetrahydrofolate in the cytosol. Phosphoribosylglycinamide formyltransferase (EC 2.1.2.2), encoded by WP_079032536.1.
- ATP + N2-Formyl-N1-(5-phospho-D-ribosyl)glycinamide + L-Glutamine + H2O -> ADP + 2-(Formamido)-N1-(5-phospho-D-ribosyl)acetamidine + L-Glutamate + H+ + Phosphate in the cytosol. Phosphoribosylformylglycinamidine synthase (EC 6.3.5.3), encoded by WP_059009749.1 and WP_059009751.1.
- ATP + 2-(Formamido)-N1-(5-phospho-D-ribosyl)acetamidine -> ADP + 5-amino-1-(5-phospho-D-ribosyl)imidazole + 2 H+ + Phosphate in the cytosol. Phosphoribosylaminoimidazole synthase (EC 6.3.3.1), encoded by WP_059009733.1.
- L-Aspartate + Carbamoyl phosphate -> N-Carbamoyl-L-aspartate + H+ + Phosphate in the cytosol. Aspartate carbamoyltransferase (EC 2.1.3.2), encoded by WP_059008425.1.
- (S)-Dihydroorotate + H2O <-> N-Carbamoyl-L-aspartate + H+ in the cytosol. Dihydroorotase (EC 3.5.2.3), encoded by WP_059008424.1.
- ATP + L-Glutamine + H2O + UTP -> ADP + CTP + L-Glutamate + 2 H+ + Phosphate in the cytosol. CTP synthase (glutamine) (EC 6.3.4.2), encoded by WP_059009554.1.
- (S)-Dihydroorotate + Ubiquinone-8 -> Orotate + Ubiquinol-8 in the cytosol. Dihydoorotic acid dehydrogenase (quinone8), encoded by WP_059008421.1.
- Orotidine 5'-phosphate + Diphosphate <-> Orotate + 5-Phospho-alpha-D-ribose 1-diphosphate in the cytosol. Orotate phosphoribosyltransferase (EC 2.4.2.10), encoded by WP_059009795.1.
- L-Glutamine + H2O + 5-Phospho-alpha-D-ribose 1-diphosphate -> L-Glutamate + Diphosphate + 5-Phospho-beta-D-ribosylamine in the cytosol. Glutamine phosphoribosyldiphosphate amidotransferase (EC 2.4.2.14), encoded by WP_059009150.1 or WP_059009736.1.
- ATP + Glycine + 5-Phospho-beta-D-ribosylamine <-> ADP + N1-(5-Phospho-D-ribosyl)glycinamide + H+ + Phosphate in the cytosol. Phosphoribosylglycinamide synthase (EC 6.3.4.13), encoded by WP_059009761.1.
- (S)-Dihydroorotate + Menaquinone 8 -> Menaquinol 8 + Orotate in the cytosol. Dihydroorotic acid (menaquinone-8), encoded by WP_059008421.1.
- H2O + IMP + NAD+ -> H+ + NADH + Xanthosine 5'-phosphate in the cytosol. IMP dehydrogenase (EC 1.1.1.205), encoded by WP_059006043.1 or WP_059006464.1 or WP_059012952.1 or (WP_059008409.1 and WP_059012948.1 and WP_059012952.1).
- ATP + L-Glutamine + H2O + Xanthosine 5'-phosphate -> AMP + L-Glutamate + GMP + 2 H+ + Diphosphate in the cytosol. GMP synthase (EC 6.3.5.2), encoded by WP_059012966.1.
- H+ + Orotidine 5'-phosphate -> CO2 + UMP in the cytosol. Orotidine-5'-phosphate decarboxylase (EC 4.1.1.23), encoded by WP_059008420.1.
- 5-amino-1-(5-phospho-D-ribosyl)imidazole-4-carboxylate + L-Aspartate + ATP -> (S)-2-[5-Amino-1-(5-phospho-D-ribosyl)imidazole-4-carboxamido]succinate + ADP + H+ + Phosphate in the cytosol. Phosphoribosylaminoimidazolesuccinocarboxamide synthase (EC 6.3.2.6), no gene assigned.

Genes: WP_059007737.1, WP_059009775.1, WP_059013002.1, WP_059008425.1, WP_059009554.1, WP_059008421.1, WP_059008424.1, WP_079032536.1, WP_059009150.1, WP_059009736.1, WP_059012966.1, WP_059006043.1, WP_059006464.1, WP_059012952.1, WP_059008409.1, WP_059012948.1, WP_059008420.1, WP_059009795.1, WP_059009761.1, WP_059009733.1, WP_059009749.1, WP_059009751.1